Organism: Algoriphagus formosus. Proteins placed by automatic annotation (unreviewed entries).

Sub-pathway: adenosylcobalamin from cob(II)yrinate a,c-diamide
Step 2 of 7: corrinoid adenosyltransferase (EC 2.5.1.17). Genes: E1898_14075 (A0A4V3AQF7)
  2 cob(II)yrinate a,c diamide + reduced [electron-transfer flavoprotein] + 2 ATP = 2 adenosylcob(III)yrinate a,c-diamide + 2 triphosphate + oxidized [electron-transfer flavoprotein] + 3 H(+) [RHEA:11528]
  2 cob(II)alamin + reduced [electron-transfer flavoprotein] + 2 ATP = 2 adenosylcob(III)alamin + 2 triphosphate + oxidized [electron-transfer flavoprotein] + 3 H(+) [RHEA:28671]

Pathway: adenosylcobalamin biosynthesis (cofactor biosynthesis) in Algoriphagus formosus.
